# Valine, leucine and isoleucine degradation - Hyperthermus butylicus
KEGG pathway hbu00280
Organism: Hyperthermus butylicus (Prokaryotes > Archaea > Thermoproteota > Hyperthermus)
Projected from a reference pathway through KEGG orthologs, so not all of it need apply to this organism.
Class: Metabolism > Amino acid metabolism

Reactions:
Enzyme N6-(dihydrolipoyl)lysine => Enzyme N6-(lipoyl)lysine. Enzyme N6-(dihydrolipoyl)lysine + NAD+ <=> Enzyme N6-(lipoyl)lysine + NADH + H+ (R07618, EC 1.8.1.4). Catalysed by dihydrolipoyl dehydrogenase: Hbut_1061.
Acetyl-CoA <=> Acetoacetyl-CoA. 2 Acetyl-CoA <=> CoA + Acetoacetyl-CoA (R00238, EC 2.3.1.9). Catalysed by acetyl-CoA C-acetyltransferase: Hbut_1528.
Acetyl-CoA + Acetoacetyl-CoA => (S)-3-Hydroxy-3-methylglutaryl-CoA. (S)-3-Hydroxy-3-methylglutaryl-CoA + CoA <=> Acetyl-CoA + H2O + Acetoacetyl-CoA (R01978, EC 2.3.3.10). Catalysed by hydroxymethylglutaryl-CoA synthase: Hbut_1527.
(S)-3-Hydroxyisobutyrate <=> (S)-Methylmalonate semialdehyde. (S)-3-Hydroxyisobutyrate + NAD+ <=> (S)-Methylmalonate semialdehyde + NADH + H+ (R05066, EC 1.1.1.31). Catalysed by 3-hydroxyisobutyrate dehydrogenase: Hbut_0193.
